Organism: Elaeis guineensis
Source: MapMan bin assignment (PLAZA 5.0)

Genes assigned to this bin (4):
p5.00_sc00039_p0102, p5.00_sc00001_p0012, p5.00_sc00008_p0092, p5.00_sc00061_p0009

MapMan bin: Chromatin organisation > post-translational histone modification > histone deacetylation > HD1 histone deacetylase family > class-I histone deacetylase activities > SNL-HDA19 histone deacetylase complex > deacetylase component HDA19
Identifier: 12.3.2.1.1.2.1
Parent bin: Chromatin organisation > post-translational histone modification > histone deacetylation > HD1 histone deacetylase family > class-I histone deacetylase activities > SNL-HDA19 histone deacetylase complex
